Menaquinone biosynthesis in Deinococcus arenae

Class: Quinol/quinone metabolism. Proteins placed by automatic annotation (unreviewed entries).

Sub-pathway: menaquinol from 1,4-dihydroxy-2-naphthoate
Step 2 of 2: demethylmenaquinone methyltransferase (EC 2.1.1.163). Genes: menG (GCM10008956_33310, A0A8H9GSR5)
  a 2-demethylmenaquinol + S-adenosyl-L-methionine = a menaquinol + S-adenosyl-L-homocysteine + H(+) [RHEA:42640]

Not placed at a step:
Member: futalosine hydrolase (EC 3.2.2.26). Genes: mqnB (GCM10008956_16540, A0A8H9GSU4)
  futalosine + H2O = dehypoxanthine futalosine + hypoxanthine [RHEA:25904]
Member: aminodeoxyfutalosine synthase (EC 2.5.1.120). Genes: mqnE (GCM10008956_34430, A0A8H9LCU8)
  3-[(1-carboxyvinyl)-oxy]benzoate + S-adenosyl-L-methionine + H2O = 6-amino-6-deoxyfutalosine + hydrogencarbonate + L-methionine + H(+) [RHEA:33075]
Member: cyclic dehypoxanthinyl futalosine synthase (EC 1.21.98.1). Genes: mqnC (GCM10008956_10890, A0A8H9GL13)
  dehypoxanthine futalosine + S-adenosyl-L-methionine = cyclic dehypoxanthinylfutalosinate + 5'-deoxyadenosine + L-methionine + H(+) [RHEA:33083]
Member: 5,8-dihydroxy-2-naphthoate synthase (EC 4.1.99.29). Genes: mqnD (GCM10008956_23650, A0A8H9GQW0)
  cyclic dehypoxanthinylfutalosinate = 1,4-dihydroxy-6-naphthoate + dihydroxyacetone [RHEA:33087]
Member: chorismate dehydratase (EC 4.2.1.151). Genes: mqnA (GCM10008956_34450, A0A8H9GSI9)
  chorismate = 3-[(1-carboxyvinyl)-oxy]benzoate + H2O [RHEA:40051]
Other members. Genes: menC (GCM10008956_31220, A0A8H9GUI3)
